Protein homeostasis > protein quality control > ER Quality Control (ERQC) machinery > BiP chaperone system > ERdj3B-BiP-SDF2 chaperone complex > chaperone component BiP
Allium sativum, MapMan bin assignment (PLAZA 5.0)

Identifier: 19.1.1.2.1.1
Parent bin: Protein homeostasis > protein quality control > ER Quality Control (ERQC) machinery > BiP chaperone system > ERdj3B-BiP-SDF2 chaperone complex

Genes assigned to this bin (3):
- Asa3G02158
- Asa3G02165
- Asa7G05727
